Organism: Pseudogymnoascus verrucosus. Proteins placed by automatic annotation (unreviewed entries).

Other members. Genes: VE01_08839 (A0A1B8GBK5)

Pathway: pyridoxal 5'-phosphate salvage (cofactor metabolism) in Pseudogymnoascus verrucosus.
